Organism: Synechocystis sp. PCC 6803 substr. Kazusa. Proteins placed by automatic annotation (unreviewed entries).

Other members. Genes: rfbB (P74036)

Pathway: UDP-alpha-D-xylose biosynthesis (nucleotide-sugar biosynthesis) in Synechocystis sp. PCC 6803 substr. Kazusa.
